Organism: Oropetium thomaeum
Source: MapMan bin assignment (PLAZA 5.0)

Genes assigned to this bin (4):
Ot_Chr5_gn36587 Ot_Chr2_g06572 Ot_Chr7_gn37539 Ot_Chr4_g00953

MapMan bin: Multi-process regulation > circadian clock system > time-of-day-dependent expressed repressor (PRR)
Identifier: 27.1.4
Parent bin: Multi-process regulation > circadian clock system
